EMBL GEMs Spirillospora albida NRRL B 3350: Aromatic Compounds Degradation, Toluene Pathway
Organism: Spirillospora albida NRRL B 3350
5 reactions and 3 genes.
The model file names no subsystems; reactions are grouped by the subsystem or pathway that their identifiers have in BiGG, VMH, KEGG or MetaCyc, so a group may be only a fragment of its pathway.

1. Catechol 2 3 dioxygenase, EC 1.13.11.2
   O2 + Catechol => 2-Hydroxymuconate semialdehyde  (cytosol)

2. 2 Hydroxymuconate semialdehyde, EC 1.2.1.85
   H2O + NAD+ + 2-Hydroxymuconate semialdehyde => 3 H+ + NADH + 2-Hydroxymuconate  (cytosol)
   Genes: WP_030173912.1

3. 4 oxalocrotonate tautomerase, EC 5.3.2.6
   2-Hydroxymuconate <=> 4-oxalocrotonate  (cytosol)

4. 4 oxalocrotonate decarboxylase
   H+ + 4-oxalocrotonate => CO2 + 2-Oxopent-4-enoate  (cytosol)
   Genes: WP_030164040.1

5. 2 hydroxymuconic semi aldehyde, EC 3.7.1.9
   H2O + 2-Hydroxymuconate semialdehyde => Formate + 2 H+ + 2-Oxopent-4-enoate  (cytosol)
   Genes: WP_030164217.1

Genes: WP_030164040.1, WP_030173912.1, WP_030164217.1